Pathway: Integrated stress response (ISR) signaling pathway - Dermacentor albipictus (winter tick)
KEGG pathway dalb04156
Organism: Dermacentor albipictus (winter tick) (Eukaryotes > Animals > other Arthropods > Chelicerates)
The steps and any description are KEGG's general ones. This genome's genes are matched to them by orthology.
Class: Cellular Processes > Cell growth and death

Genes
  Hsc70-3 (135920809): (RefSeq) endoplasmic reticulum chaperone BiP [K09490; EC 5.6.1.10]
  135901499: eukaryotic translation initiation factor 2-alpha kinase 3-like isoform X1 [K08860; EC 2.7.11.1]
  Gcn2 (135907924): (RefSeq) eIF-2-alpha kinase GCN2 [K16196; EC 2.7.11.1]
  135915497: gamma-aminobutyric acid receptor-associated protein [K08341]
  135916566: gamma-aminobutyric acid receptor-associated protein-like 2 isoform X1 [K08341]
  135906228: heat shock protein HSP 90-alpha-like [K04079]
  135909240: heat shock protein HSP 90-alpha-like [K04079]
  139050725: heat shock protein HSP 90-alpha-like [K04079]
  Chchd2 (135904680): (RefSeq) coiled-coil-helix-coiled-coil-helix domain-containing protein 2 [K22758]
  135911131: metalloendopeptidase OMA1, mitochondrial-like [K23010; EC 3.4.24.-]
  135911597: metalloendopeptidase OMA1, mitochondrial-like [K23010; EC 3.4.24.-]
  135919404: lon protease homolog, mitochondrial-like isoform X1 [K08675; EC 3.4.21.53]
  139054231: eukaryotic translation initiation factor 2-alpha kinase 1-like [K16194; EC 2.7.11.1]
  eIF2alpha (139046994): (RefSeq) eukaryotic translation initiation factor 2 subunit 1 [K03237]
  eIF2beta (139053325): (RefSeq) eukaryotic translation initiation factor 2 subunit 2 isoform X1 [K03238]
  eIF2gamma (135911610): (RefSeq) eukaryotic translation initiation factor 2 subunit 3, Y-linked [K03242]
  135901260: translation initiation factor eIF2B subunit alpha-like [K03239]
  139057382: translation initiation factor eIF2B subunit alpha-like [K03239]
  eIF2Bbeta (135907792): (RefSeq) translation initiation factor eIF2B subunit beta [K03754]
  eIF2Bgamma (139048511): (RefSeq) translation initiation factor eIF2B subunit gamma [K03241]
  eIF2Bdelta (135911644): (RefSeq) translation initiation factor eIF2B subunit delta [K03680]
  eIF2Bepsilon (135902798): (RefSeq) translation initiation factor eIF2B subunit epsilon isoform X1 [K03240]
  139047692: serine/threonine-protein phosphatase PP1-beta catalytic subunit [K06269; EC 3.1.3.16]
  139055920: serine/threonine-protein phosphatase alpha-2 isoform [K06269; EC 3.1.3.16]
  135898871: uncharacterized protein [K09032]
  Hsc70-5 (135898001): (RefSeq) stress-70 protein, mitochondrial isoform X1 [K04043]
  135909365: heat shock protein 60A-like [K04077; EC 5.6.1.7]
  mTor (135904561): (RefSeq) serine/threonine-protein kinase mTOR isoform X1 [K07203; EC 2.7.11.1]
  raptor (135918952): (RefSeq) regulatory-associated protein of mTOR isoform X1 [K07204]
  Lst8 (135914525): (RefSeq) target of rapamycin complex subunit lst8 [K08266]
  135920250: telomere length regulation protein TEL2 homolog [K11137]
  Tti1 (135898561): (RefSeq) TELO2-interacting protein 1 homolog [K20403]
  135917862: putative glutathione-specific gamma-glutamylcyclotransferase 2 [K07232; EC 4.3.2.7]
  139050934: glutathione-specific gamma-glutamylcyclotransferase 1-like isoform X1 [K07232; EC 4.3.2.7]
